Pathway: Exopolysaccharide biosynthesis - Cyanothece sp. PCC 7425
KEGG pathway cyn00543
Organism: Cyanothece sp. PCC 7425 (Prokaryotes > Bacteria > Cyanobacteriota > Cyanothece)
Genes are placed on KEGG's reference pathway by orthology. The organism may not use every step.
Class: Metabolism > Glycan biosynthesis and metabolism

Genes
Cyan7425_4965: transferase hexapeptide repeat containing protein [K03818; EC 2.3.1.-]
Cyan7425_1677: glycosyl transferase family 4 [K02851; EC 2.7.8.33, 2.7.8.35]
Cyan7425_0821: membrane bound O-acyl transferase MBOAT family protein [K19294]
Cyan7425_0397: serine O-acetyltransferase [K00640; EC 2.3.1.30]
Cyan7425_4791: serine O-acetyltransferase [K00640; EC 2.3.1.30]
